MapMan bin: RNA processing > organelle machinery > RNA modification > C-to-U RNA editing > PPR-type RNA editing factor activities > RNA editing factor (MEF1)
Species: Panicum hallii
Database: MapMan bin assignment (PLAZA 5.0)
Identifier: 16.11.3.3.4.3
Parent bin: RNA processing > organelle machinery > RNA modification > C-to-U RNA editing > PPR-type RNA editing factor activities

Genes assigned to this bin (1):
- Pahal.5G225100
